UDP-alpha-D-glucuronate biosynthesis in Terribacillus aidingensis

Class: Nucleotide-sugar biosynthesis. Proteins placed by automatic annotation (unreviewed entries).

Sub-pathway: UDP-alpha-D-glucuronate from UDP-alpha-D-glucose
Step 1 of 1: UDP-glucose 6-dehydrogenase (EC 1.1.1.22). Genes: SAMN05421503_0774 (A0A285N5Y0)
  UDP-alpha-D-glucose + 2 NAD(+) + H2O = UDP-alpha-D-glucuronate + 2 NADH + 3 H(+) [RHEA:23596]
